A KEGG organism pathway
Organism: Hydrogenophaga sp. SNF1 (Prokaryotes > Bacteria > Betaproteobacteria > Hydrogenophaga)
Genes are placed on KEGG's reference pathway by orthology. The organism may not use every step.

Reaction sequence 1
Step 1: L-Glutamate => N-Acetyl-L-glutamate. Acetyl-CoA + L-Glutamate <=> CoA + N-Acetyl-L-glutamate (R00259, EC 2.3.1.1). Catalysed by glutamate N-acetyltransferase / amino-acid N-acetyltransferase: argJ (SOM08_04620); amino-acid N-acetyltransferase: argA (SOM08_12560); N-acetylglutamate synthase: SOM08_10575.
Step 2: N-Acetyl-L-glutamate => N-Acetyl-L-glutamate 5-phosphate. ATP + N-Acetyl-L-glutamate <=> ADP + N-Acetyl-L-glutamate 5-phosphate (R02649, EC 2.7.2.8). Catalysed by acetylglutamate kinase: argB (SOM08_18140).
Step 3: N-Acetyl-L-glutamate 5-phosphate => N-Acetyl-L-glutamate 5-semialdehyde. N-Acetyl-L-glutamate 5-semialdehyde + Orthophosphate + NADP+ <=> N-Acetyl-L-glutamate 5-phosphate + NADPH + H+ (R03443, EC 1.2.1.38). Catalysed by N-acetyl-gamma-glutamyl-phosphate reductase: argC (SOM08_22180).
Step 4: N-Acetyl-L-glutamate 5-semialdehyde => N-Acetylornithine. N-Acetylornithine + 2-Oxoglutarate <=> N-Acetyl-L-glutamate 5-semialdehyde + L-Glutamate (R02283, EC 2.6.1.11). Catalysed by acetylornithine/N-succinyldiaminopimelate aminotransferase: SOM08_15880.
Step 5: N-Acetylornithine <=> L-Ornithine. N-Acetylornithine + L-Glutamate <=> L-Ornithine + N-Acetyl-L-glutamate (R02282, EC 2.3.1.35). Catalysed by glutamate N-acetyltransferase / amino-acid N-acetyltransferase: argJ.

Reaction sequence 2
Step 1: Carbamoyl phosphate + L-Ornithine => L-Citrulline. Carbamoyl phosphate + L-Ornithine <=> Orthophosphate + L-Citrulline (R01398, EC 2.1.3.3). Catalysed by ornithine carbamoyltransferase: argF (SOM08_15885), argF (SOM08_20860).
Step 2: L-Citrulline + L-Aspartate => N-(L-Arginino)succinate. ATP + L-Citrulline + L-Aspartate <=> AMP + Diphosphate + N-(L-Arginino)succinate (R01954, EC 6.3.4.5). Catalysed by argininosuccinate synthase: argG (SOM08_05960).
Step 3: N-(L-Arginino)succinate => L-Arginine + Fumarate. N-(L-Arginino)succinate <=> Fumarate + L-Arginine (R01086, EC 4.3.2.1). Catalysed by argininosuccinate lyase: argH (SOM08_16750).

Reaction sequence 3 (genes listed for only part of it)
Step 1: Ammonia => L-Glutamine. ATP + L-Glutamate + Ammonia <=> ADP + Orthophosphate + L-Glutamine (R00253, EC 6.3.1.2). Catalysed by glutamine synthetase: SOM08_00570, SOM08_00610, glnA (SOM08_08305), SOM08_12365, SOM08_15155, SOM08_19645.
Step 2: L-Glutamine => Carbamoyl phosphate. 2 ATP + L-Glutamine + HCO3- + H2O <=> 2 ADP + Orthophosphate + L-Glutamate + Carbamoyl phosphate (R00575, EC 6.3.5.5). Catalysed by carbamoyl-phosphate synthase large subunit: carB (SOM08_13185); carbamoyl-phosphate synthase small subunit: carA (SOM08_13175).
Step 3: Carbamoyl phosphate => L-Citrulline. Reaction R01398 (argF), as in step 1 of reaction sequence 2.
Step 4: L-Citrulline => N-(L-Arginino)succinate. Reaction R01954 (argG), as in step 2 of reaction sequence 2.
Step 5: N-(L-Arginino)succinate => L-Arginine. Reaction R01086 (argH), as in step 3 of reaction sequence 2.
Step 6: L-Arginine => CO2 + Ammonia. Reaction R13308. No gene is listed for this step.

Further reactions
  L-Arginine => L-Ornithine + Urea. L-Arginine + H2O <=> L-Ornithine + Urea (R00551, EC 3.5.3.1). Catalysed by arginase: rocF (SOM08_18270).
  L-Glutamate <=> Ammonia. L-Glutamate + NAD+ + H2O <=> 2-Oxoglutarate + Ammonia + NADH + H+ (R00243, EC 1.4.1.3). Catalysed by glutamate dehydrogenase (NAD(P)+): SOM08_15375.
  Ammonia <=> Carbamoyl phosphate. ATP + Ammonia + HCO3- <=> ADP + Carbamoyl phosphate + H2O (R00150, EC 2.7.2.2). Catalysed by carbamate kinase: arcC (SOM08_20865).
  L-Glutamate <=> Ammonia. L-Glutamate + NADP+ + H2O <=> 2-Oxoglutarate + Ammonia + NADPH + H+ (R00248, EC 1.4.1.3, 1.4.1.4). Catalysed by glutamate dehydrogenase (NAD(P)+): SOM08_15375; glutamate dehydrogenase (NADP+): gdhA (SOM08_01955).
  L-Arginine <=> L-Citrulline. L-Arginine + H2O <=> L-Citrulline + Ammonia (R00552, EC 3.5.3.6). Catalysed by arginine deiminase: SOM08_20855.
  L-Glutamine => Ammonia. L-Glutamine + H2O <=> L-Glutamate + Ammonia (R00256, EC 6.3.5.5). Catalysed by carbamoyl-phosphate synthase large subunit: carB; carbamoyl-phosphate synthase small subunit: carA.
  Urea => Ammonia + HCO3-. Urea + 2 H2O <=> HCO3- + 2 Ammonia (R13420, EC 3.5.1.5). Catalysed by urease subunit alpha: ureC (SOM08_16445); urease subunit beta: SOM08_16440; urease subunit gamma: SOM08_16430.
  2-Oxoglutarate => L-Glutamate. L-Alanine + 2-Oxoglutarate <=> Pyruvate + L-Glutamate (R00258, EC 2.6.1.2). Catalysed by alanine-synthesizing transaminase: SOM08_10540.

The pathway described above: Arginine biosynthesis - Hydrogenophaga sp. SNF1
KEGG pathway hydr00220
Class: Metabolism > Amino acid metabolism

Modules complete in this genome
  Ornithine biosynthesis, glutamate => ornithine (M00028)
  Arginine biosynthesis, ornithine => arginine (M00844)
